Organism: Manihot esculenta
Source: MapMan bin assignment (MapMan store resource 540)

Genes assigned to this bin (4):
LOC110608700 LOC110610074 LOC110620441 LOC110627718

MapMan bin: Redox homeostasis > glutathione-based redox regulation > glutathione S-transferase activities > class theta glutathione S-transferase
Identifier: 10.3.3.2
Parent bin: Redox homeostasis > glutathione-based redox regulation > glutathione S-transferase activities
